# Coenzyme metabolism > tetrahydrofolate metabolism > tetrahydrofolate (THF) interconversions

Organism: Dioscorea dumetorum
Source: MapMan bin assignment (PLAZA 5.0)

Coenzyme metabolism > tetrahydrofolate metabolism > tetrahydrofolate (THF) interconversions > 10-formyl-THF synthetase (3):
DDU139G0032, DDU141G0001, DDU550G0865

Coenzyme metabolism > tetrahydrofolate metabolism > tetrahydrofolate (THF) interconversions > bifunctional 5,10-methylene-THF dehydrogenase and 5,10-methenyl-THF cyclohydrolase (7):
- DDU027G0026
- DDU272G0557
- DDU329G0007
- DDU480G0002
- DDU585G0005
- DDU689G0313
- DDU755G0013

Coenzyme metabolism > tetrahydrofolate metabolism > tetrahydrofolate (THF) interconversions > 5,10-methenyl-THF synthetase (2):
DDU494G0006 DDU556G0326

Coenzyme metabolism > tetrahydrofolate metabolism > tetrahydrofolate (THF) interconversions > 5,10-methylene-THF reductase (3):
DDU613G0772 DDU256G0723 DDU345G0029

Coenzyme metabolism > tetrahydrofolate metabolism > tetrahydrofolate (THF) interconversions > 5-formyl-THF cycloligase (1):
DDU693G0118

Identifier: 7.5.7
Parent bin: Coenzyme metabolism > tetrahydrofolate metabolism
Child terms with annotated genes: Coenzyme metabolism > tetrahydrofolate metabolism > tetrahydrofolate (THF) interconversions > 10-formyl-THF synthetase (3); Coenzyme metabolism > tetrahydrofolate metabolism > tetrahydrofolate (THF) interconversions > bifunctional 5,10-methylene-THF dehydrogenase and 5,10-methenyl-THF cyclohydrolase (7); Coenzyme metabolism > tetrahydrofolate metabolism > tetrahydrofolate (THF) interconversions > 5,10-methenyl-THF synthetase (2); Coenzyme metabolism > tetrahydrofolate metabolism > tetrahydrofolate (THF) interconversions > 5,10-methylene-THF reductase (3); Coenzyme metabolism > tetrahydrofolate metabolism > tetrahydrofolate (THF) interconversions > 5-formyl-THF cycloligase (1)
